One subsystem of Flavobacterium_frigidarium_S26_bc22_testmultiplegenomes (TheMEMOLab/SalmonMicrobialGenomeAtlas_SMGA), a genome-scale metabolic model of Flavobacterium frigidarium: 5 reactions and 6 genes.

- L-3-Cyanoalanine + L-glutamate + proton <-> gamma-Glutamyl-beta-cyanoalanine + Water in the cytosol. (5-Glutamyl)-peptide:amino-acid 5-glutamyltransferase, encoded by Flavobacterium_frigidarium_S26_bc22__testmultiplegenomes.RAST.CDS.93.
- L-3-Cyanoalanine + L-glutamate + 2 proton -> gamma-Glutamyl-3-aminopropiononitrile + Carbon dioxide + Water in the cytosol. (5-Glutamyl)-peptide:amino-acid 5-glutamyltransferase, encoded by Flavobacterium_frigidarium_S26_bc22__testmultiplegenomes.RAST.CDS.93.
- L-cysteinylglycine + Water -> L-cysteine + Glycine in the cytosol. Alanyl Aminopeptidase (Cys-Gly) (EC 3.4.11.1, 3.4.11.2, 3.4.11.23), encoded by (Flavobacterium_frigidarium_S26_bc22__testmultiplegenomes.RAST.CDS.2354 or Flavobacterium_frigidarium_S26_bc22__testmultiplegenomes.RAST.CDS.2242) or Flavobacterium_frigidarium_S26_bc22__testmultiplegenomes.RAST.CDS.1432 or Flavobacterium_frigidarium_S26_bc22__testmultiplegenomes.RAST.CDS.30.
- L-cysteinylglycine + L-glutamate -> Reduced glutathione + Water in the cytosol. Gamma-glutamyltransferase, encoded by Flavobacterium_frigidarium_S26_bc22__testmultiplegenomes.RAST.CDS.93.
- 2 Reduced glutathione + Hydrogen peroxide -> Oxidized glutathione + 2 Water in the cytosol. Glutathione Peroxidase, encoded by Flavobacterium_frigidarium_S26_bc22__testmultiplegenomes.RAST.CDS.3069.

Genes: Flavobacterium_frigidarium_S26_bc22__testmultiplegenomes.RAST.CDS.93, Flavobacterium_frigidarium_S26_bc22__testmultiplegenomes.RAST.CDS.2354, Flavobacterium_frigidarium_S26_bc22__testmultiplegenomes.RAST.CDS.2242, Flavobacterium_frigidarium_S26_bc22__testmultiplegenomes.RAST.CDS.1432, Flavobacterium_frigidarium_S26_bc22__testmultiplegenomes.RAST.CDS.30, Flavobacterium_frigidarium_S26_bc22__testmultiplegenomes.RAST.CDS.3069

Subsystem: Glutathione metabolism